A KEGG organism pathway
Organism: Bifidobacterium canis SY61
Derived from the reference map by orthology, which does not show that the pathway is active here.
Only part of this genome's gene assignments is listed here.

[Reactions]
(2S,4S)-4-Hydroxy-2,3,4,5-tetrahydrodipicolinate => 2,3,4,5-Tetrahydrodipicolinate. 2,3,4,5-Tetrahydrodipicolinate + NAD+ + H2O <=> (2S,4S)-4-Hydroxy-2,3,4,5-tetrahydrodipicolinate + NADH + H+ (R04198, EC 1.17.1.8). Catalysed by 4-hydroxy-tetrahydrodipicolinate reductase: dapB (BCSY61_12440).
(2S,4S)-4-Hydroxy-2,3,4,5-tetrahydrodipicolinate => 2,3,4,5-Tetrahydrodipicolinate. 2,3,4,5-Tetrahydrodipicolinate + NADP+ + H2O <=> (2S,4S)-4-Hydroxy-2,3,4,5-tetrahydrodipicolinate + NADPH + H+ (R04199, EC 1.17.1.8). Catalysed by 4-hydroxy-tetrahydrodipicolinate reductase: dapB.
2,3,4,5-Tetrahydrodipicolinate => N-Succinyl-2-L-amino-6-oxoheptanedioate. Succinyl-CoA + 2,3,4,5-Tetrahydrodipicolinate + H2O <=> CoA + N-Succinyl-2-L-amino-6-oxoheptanedioate (R04365, EC 2.3.1.117). Catalysed by 2,3,4,5-tetrahydropyridine-2,6-dicarboxylate N-succinyltransferase: dapD (BCSY61_03520).

The pathway described above: Lysine biosynthesis - Bifidobacterium canis SY61
KEGG pathway bfca00300
Class: Metabolism > Amino acid metabolism
